Acetoin degradation in Gracilibacillus kekensis

Class: Ketone degradation. Proteins placed by automatic annotation (unreviewed entries).

Other members. Genes: SAMN05216179_1622 (A0A1M7NLS7)
